Polypeptide chain elongation in Candidatus Photodesmus katoptron Akat1

Class: Protein biosynthesis. Proteins placed by automatic annotation (unreviewed entries).

Other members. Genes: efp (O1U_0826, S3DGF1)
